# Apoptosis - multiple species - Cricetulus griseus (Chinese hamster)
KEGG pathway cge04215
Organism: Cricetulus griseus (Chinese hamster) (Eukaryotes > Animals > Mammals > Rodents)
The steps and any description are KEGG's general ones. This genome's genes are matched to them by orthology.
Class: Cellular Processes > Cell growth and death

Apoptosis is an evolutionarily conserved process used by multicellular organisms to developmentally regulate cell number or to eliminate cells that are potentially detrimental to the organism. The major players are caspases, caspase inhibitors, members of the Bcl-2 family of pro- and anti-apoptotic proteins and adaptors of the Ced-4/APAF-1 type. Mammals, by comparison with Caenorhabditis and Drosophila, exhibit highly complex extrinsic and intrinsic pathways for apoptosis induction. However, recent analyses of whole genome sequences from cnidarians (e.g. Hydra) suggest that the caspase and Bcl-2 families were already highly complex in cnidarians and that Caenorhabditis and Drosophila lost many of the genes involved in apoptosis.

[Interactions and regulation (reference wiring, genes placed by orthology)]
* Key: -> activation, -| inhibition, => induced expression, =| repressed expression, --- binding, -+- dissociation, ..> indirect effect, -/- lost interaction, ... state change.
* Tnfrsf1a -> Fadd
* Fadd -> Casp8
* Casp8 -> Casp7
* Bid group (Bid, Bcl2l11, Pmaip1, Bbc3) -| Bcl2/Bcl2l1
* Bcl2/Bcl2l1 -| Bax; Bak1
* Diablo -| Birc2 group (Birc2, Xiap, Birc5, 100761700 [BIRC2_3], 100769162 [BIRC5])
* Birc2 group -| Casp9/103160479 [CASP9]/113833881 [CASP9]; Casp7; Casp3
* Casp9/103160479 [CASP9]/113833881 [CASP9] -> Casp7; Casp3
* Htra2 -| Birc2 group
* Septin4 -| Birc2 group
* 100751857 [CYC] group (100751857 [CYC], 100754043 [CYC], 100757098 [CYC], 100764460 [CYC], 100768478 [CYC], 100773626 [CYC], 103160806 [CYC], 103164112 [CYC], 107977792 [CYC]) -> 100758500 [APAF1]
* 100758500 [APAF1] -> Casp9/103160479 [CASP9]/113833881 [CASP9]
* Mapk9/Mapk8/100754361 [JNK] -> 100758500 [APAF1] (indirect effect)
* Birc7 -| Casp7
* Ngfr -> Fadd
* Bcl2l1 -| Bak1

[Genes]
* 100758500: apoptotic protease-activating factor 1 isoform X4 [K02084]
* Bax (100689032): apoptosis regulator BAX [K02159]
* Bcl2 (100774873): apoptosis regulator Bcl-2 isoform X3 [K02161]
* Casp3 (100689061): caspase-3 [K02187; EC 3.4.22.56]
* Fadd (100774599): FAS-associated death domain protein isoform X1 [K02373]
* Bok (100773011): bcl-2-related ovarian killer protein [K02561]
* Ngfr (100755566): tumor necrosis factor receptor superfamily member 16 [K02583]
* Tnfrsf1a (100765017): tumor necrosis factor receptor superfamily member 1A isoform X2 [K03158]
* Casp7 (100766857): caspase-7 isoform X1 [K04397; EC 3.4.22.60]
* Casp8 (100689369): caspase-8 [K04398; EC 3.4.22.61]
* Casp9 (100689370): caspase-9 [K04399; EC 3.4.22.62]
* 103160479: caspase-9-like [K04399; EC 3.4.22.62]
* 113833881: caspase-9-like [K04399; EC 3.4.22.62]
* 100754361: mitogen-activated protein kinase 10 isoform X5 [K04440; EC 2.7.11.24]
* Mapk9 (100764964): mitogen-activated protein kinase 9 isoform X1 [K04440; EC 2.7.11.24]
* Mapk8 (100771734): mitogen-activated protein kinase 8 isoform X1 [K04440; EC 2.7.11.24]
* Bcl2l1 (100689371): bcl-2-like protein 1 [K04570]
* Xiap (100689374): baculoviral IAP repeat-containing protein 4 [K04725; EC 2.3.2.27]
* Bid (100754606): BH3-interacting domain death agonist [K04726]
* Becn2 (100751252): beclin-2 [K08334]
* Becn1 (100762045): beclin-1 isoform X2 [K08334]
* Htra2 (100760629): serine protease HTRA2, mitochondrial [K08669; EC 3.4.21.108]
* 100769162: baculoviral IAP repeat-containing protein 5 isoform X2 [K08731]
* Birc5 (118237651): baculoviral IAP repeat-containing protein 5 isoform X2 [K08731]
* 100751857: cytochrome c, somatic-like [K08738]
* 100754043: cytochrome c, somatic [K08738]
* 100757098: cytochrome c, somatic [K08738]
* 100764460: cytochrome c, testis-specific [K08738]
* 100768478: cytochrome c [K08738]
* 100773626: cytochrome c, somatic [K08738]
* 103160806: cytochrome c-like [K08738]
* 103164112: cytochrome c-like [K08738]
* 107977792: cytochrome c-like [K08738]
* Pmaip1 (100755393): phorbol-12-myristate-13-acetate-induced protein 1 isoform X2 [K10131]
* Bbc3 (103164214): bcl-2-binding component 3 isoform X2 [K10132]
* Diablo (100754770): diablo homolog, mitochondrial isoform X2 [K10522]
* Birc6 (100689237): LOW QUALITY PROTEIN: baculoviral IAP repeat-containing protein 6 isoform X5 [K10586; EC 2.3.2.23]
* Bak1 (100689368): bcl-2 homologous antagonist/killer [K14021]
* Birc2 (100756596): baculoviral IAP repeat-containing protein 2 isoform X1 [K16060]
* 100761700: baculoviral IAP repeat-containing protein 3 isoform X2 [K16060]
* Birc7 (100758467): baculoviral IAP repeat-containing protein 7 [K16061]
* Bcl2l11 (100771754): bcl-2-like protein 11 isoform X2 [K16341]
* Septin4 (100753932): septin-4 isoform X3 [K16943]
